Organism: Geodermatophilus ruber. Proteins placed by automatic annotation (unreviewed entries).

Sub-pathway: L-seryl-tRNA(Sec) from L-serine and tRNA(Sec)
Step 1 of 1: serine--tRNA ligase (EC 6.1.1.11). Genes: serS (SAMN04488085_11766, A0A1I4KDN1)
  tRNA(Ser) + L-serine + ATP = L-seryl-tRNA(Ser) + AMP + diphosphate + H(+) [RHEA:12292]
  tRNA(Sec) + L-serine + ATP = L-seryl-tRNA(Sec) + AMP + diphosphate + H(+) [RHEA:42580]

Sub-pathway: selenocysteinyl-tRNA(Sec) from L-seryl-tRNA(Sec) (bacterial route)
Step 1 of 1: L-seryl-tRNA(Sec) selenium transferase (EC 2.9.1.1). Genes: selA (SAMN04488085_105261, A0A1I4E636)
  L-seryl-tRNA(Sec) + selenophosphate + H(+) = L-selenocysteinyl-tRNA(Sec) + phosphate [RHEA:22728]

Pathway: selenocysteinyl-tRNA(Sec) biosynthesis (aminoacyl-trna biosynthesis) in Geodermatophilus ruber.
